Target: L3hypdh
Organism: Mus musculus (translated from human by orthology)
Identifier: Q9CXA2
Protein name: Trans-L-3-hydroxyproline dehydratase

Regulation collected from pathway and interaction resources:
- Ar (Androgen receptor) regulates transcription of L3hypdh [HTRIdb; PMID 20610535]